Pathway: Peroxisome - Gigantopelta aegis (peltospirid snail)
KEGG pathway gae04146
Organism: Gigantopelta aegis (peltospirid snail) (Eukaryotes > Animals > other Protostomes > Mollusks)
Genes are placed on KEGG's reference pathway by orthology. The organism may not use every step.
Class: Cellular Processes > Transport and catabolism

Interactions and regulation (reference wiring, genes placed by orthology)
* Key: -> activation, -| inhibition, => induced expression, =| repressed expression, --- binding, -+- dissociation, ..> indirect effect, -/- lost interaction, ... state change.
* 121371302 [PEX1] is linked to 121369799 [PEX6] (relation type not given)
* 121369799 [PEX6] is linked to 121367279 [PEX26] (relation type not given)
* 121372041 [PEX7] is linked to 121390099 [PEX5]/121392103 [PEX5] (relation type not given)
* 121390099 [PEX5]/121392103 [PEX5] is linked to 121390176 [PEX14] (relation type not given)
* 121375024 [PEX13] is linked to 121390176 [PEX14] (relation type not given)

Genes
* 121376923: isocitrate dehydrogenase [NADP], mitochondrial-like [K00031; EC 1.1.1.42]
* 121380705: isocitrate dehydrogenase [NADP] cytoplasmic-like [K00031; EC 1.1.1.42]
* 121370649: xanthine dehydrogenase/oxidase-like [K00106; EC 1.17.1.4, 1.17.3.2]
* 121371427: xanthine dehydrogenase/oxidase-like [K00106; EC 1.17.1.4, 1.17.3.2]
* 121371431: xanthine dehydrogenase/oxidase-like [K00106; EC 1.17.1.4, 1.17.3.2]
* 121371433: xanthine dehydrogenase/oxidase-like isoform X1 [K00106; EC 1.17.1.4, 1.17.3.2]
* 121379110: xanthine dehydrogenase-like [K00106; EC 1.17.1.4, 1.17.3.2]
* 121381254: xanthine dehydrogenase-like [K00106; EC 1.17.1.4, 1.17.3.2]
* 121369361: peroxisomal acyl-coenzyme A oxidase 3-like [K00232; EC 1.3.3.6]
* 121377310: peroxisomal acyl-coenzyme A oxidase 1-like [K00232; EC 1.3.3.6]
* 121377990: peroxisomal acyl-coenzyme A oxidase 1-like [K00232; EC 1.3.3.6]
* 121392640: LOW QUALITY PROTEIN: peroxisomal acyl-coenzyme A oxidase 1-like [K00232; EC 1.3.3.6]
* 121388458: D-aspartate oxidase-like isoform X1 [K00272; EC 1.4.3.1]
* 121391610: LOW QUALITY PROTEIN: D-aspartate oxidase-like [K00272; EC 1.4.3.1]
* 121375113: D-aspartate oxidase-like [K00273; EC 1.4.3.3]
* 121367813: peroxisomal sarcosine oxidase-like [K00306; EC 1.5.3.1, 1.5.3.7]
* 121367832: peroxisomal sarcosine oxidase-like [K00306; EC 1.5.3.1, 1.5.3.7]
* 121368699: peroxisomal sarcosine oxidase-like isoform X1 [K00306; EC 1.5.3.1, 1.5.3.7]
* 121368700: peroxisomal sarcosine oxidase-like [K00306; EC 1.5.3.1, 1.5.3.7]
* 121368825: spermine oxidase-like [K00308; EC 1.5.3.13]
* 121367987: phytanoyl-CoA dioxygenase, peroxisomal-like [K00477; EC 1.14.11.18]
* 121392166: LOW QUALITY PROTEIN: phytanoyl-CoA dioxygenase, peroxisomal-like [K00477; EC 1.14.11.18]
* 121384058: carnitine O-acetyltransferase-like [K00624; EC 2.3.1.7]
* 121371572: dihydroxyacetone phosphate acyltransferase-like isoform X1 [K00649; EC 2.3.1.42]
* 121385361: alkyldihydroxyacetonephosphate synthase, peroxisomal-like [K00803; EC 2.5.1.26]
* 121389760: serine--pyruvate aminotransferase-like [K00830; EC 2.6.1.44, 2.6.1.45, 2.6.1.51]
* 121367875: mevalonate kinase-like isoform X1 [K00869; EC 2.7.1.36]
* 121371846: malonyl-CoA decarboxylase, mitochondrial-like isoform X1 [K01578; EC 4.1.1.9]
* 121377425: hydroxymethylglutaryl-CoA lyase, mitochondrial-like [K01640; EC 4.1.3.4]
* 121376488: alpha-methylacyl-CoA racemase-like [K01796; EC 5.1.99.4]
* 121374671: long-chain-fatty-acid--CoA ligase 4-like [K01897; EC 6.2.1.3]
* 121376880: LOW QUALITY PROTEIN: long-chain-fatty-acid--CoA ligase 5-like [K01897; EC 6.2.1.3]
* 121378613: long-chain-fatty-acid--CoA ligase 5-like [K01897; EC 6.2.1.3]
* 121378906: long-chain-fatty-acid--CoA ligase 5-like [K01897; EC 6.2.1.3]
* 121379290: long-chain-fatty-acid--CoA ligase 6-like [K01897; EC 6.2.1.3]
* 121379969: long-chain-fatty-acid--CoA ligase 1-like [K01897; EC 6.2.1.3]
* 121380695: LOW QUALITY PROTEIN: NAD-capped RNA hydrolase NUDT12-like [K03426; EC 3.6.1.22]
* 121371807: catalase-like isoform X1 [K03781; EC 1.11.1.6]
* 121371751: superoxide dismutase [Mn], mitochondrial-like [K04564; EC 1.15.1.1]
* 121370583: superoxide dismutase [Cu-Zn]-like [K04565; EC 1.15.1.1]
* 121392486: ATP-binding cassette sub-family D member 1-like [K05676; EC 7.6.2.4]
* 121374217: ATP-binding cassette sub-family D member 3-like [K05677; EC 7.6.2.4]
* 121371253: lysosomal cobalamin transporter ABCD4-like [K05678; EC 7.6.2.8]
* 121381837: peroxisomal carnitine O-octanoyltransferase-like [K05940; EC 2.3.1.137]
* 121390703: peroxisome biogenesis factor 2-like [K06664; EC 2.3.2.27, 2.3.2.36]
* 121380634: 3-ketoacyl-CoA thiolase A, peroxisomal-like [K07513; EC 2.3.1.16]
* 121381196: peroxisomal bifunctional enzyme-like isoform X1 [K07514; EC 4.2.1.17, 1.1.1.35, 5.3.3.8]
* 121385369: peroxisomal trans-2-enoyl-CoA reductase-like [K07753; EC 1.3.1.38]
* 121384587: very long-chain acyl-CoA synthetase-like isoform X1 [K08746; EC 6.2.1.-, 6.2.1.3]
* 121374353: sterol carrier protein 2-like [K08764; EC 2.3.1.176]
* 121390889: dehydrogenase/reductase SDR family member 4-like [K11147; EC 1.1.-.-]
* 121371278: peroxiredoxin-5, mitochondrial-like [K11187; EC 1.11.1.24]
* 121372676: peroxiredoxin-5, mitochondrial-like isoform X1 [K11187; EC 1.11.1.24]
* 121391251: LOW QUALITY PROTEIN: peroxiredoxin-5, mitochondrial-like [K11187; EC 1.11.1.24]
* 121391252: LOW QUALITY PROTEIN: peroxiredoxin-5, mitochondrial-like [K11187; EC 1.11.1.24]
* 121391329: LOW QUALITY PROTEIN: hydroxyacid oxidase 1-like [K11517; EC 1.1.3.15]
* 121388485: acyl-coenzyme A thioesterase 8-like [K11992; EC 3.1.2.27]
* 121382197: 2-hydroxyacyl-CoA lyase 1-like [K12261; EC 4.1.2.63]
* 121385566: peroxisomal multifunctional enzyme type 2-like isoform X1 [K12405; EC 1.1.1.-, 4.2.1.107, 4.2.1.119]
* 121371953: delta(3,5)-Delta(2,4)-dienoyl-CoA isomerase, mitochondrial-like isoform X1 [K12663; EC 5.3.3.21]
* 121379840: LOW QUALITY PROTEIN: peroxisomal 2,4-dienoyl-CoA reductase [(3E)-enoyl-CoA-producing]-like [K13237; EC 1.3.1.124]
* 121388858: enoyl-CoA delta isomerase 2-like [K13239; EC 5.3.3.8]
* 121381399: phosphomevalonate kinase-like [K13273; EC 2.7.4.2]
* 121374181: peroxiredoxin-like isoform X1 [K13279; EC 1.11.1.24]
* 121390212: glutathione S-transferase kappa 1-like [K13299; EC 2.5.1.18]
* 121390366: glutathione S-transferase kappa 1-like isoform X1 [K13299; EC 2.5.1.18]
* 121380691: peroxin-16 [K13335]
* 121386402: peroxin-19 [K13337]
* 121371302: peroxisome biogenesis factor 1-like [K13338; EC 3.6.4.-]
* 121369799: peroxisome assembly factor 2-like [K13339; EC 3.6.4.-]
* 121367279: peroxin-26 [K13340]
* 121372041: peroxin-7 [K13341]
* 121390099: peroxisomal targeting signal 1 receptor-like isoform X1 [K13342]
* 121392103: LOW QUALITY PROTEIN: peroxisomal targeting signal 1 receptor-like [K13342]
* 121390176: peroxisomal membrane protein PEX14-like [K13343]
* 121375024: peroxin-13 [K13344]
* 121367357: peroxisome assembly protein 12-like [K13345]
* 121381361: peroxisome biogenesis factor 10-like [K13346; EC 2.3.2.27]
* 121391042: peroxisomal membrane protein 2 [K13347]
* 121382067: peroxisomal membrane protein 4 [K13350]
* 121380540: peroxin-11B [K13352]
* 121373839: peroxin-11C [K13353]
* 121378395: solute carrier family 25 (peroxisomal adenine nucleotide transporter), member 17 [K13354]
* 121388546: nucleoside diphosphate-linked moiety X motif 19-like [K13355; EC 3.6.1.77]
* 121388843: nucleoside diphosphate-linked moiety X motif 19-like [K13355; EC 3.6.1.77]
* 121380731: fatty acyl-CoA reductase 1-like [K13356; EC 1.2.1.84]
* 121381999: fatty acyl-CoA reductase 1-like [K13356; EC 1.2.1.84]
* 121387997: peroxisomal coenzyme A diphosphatase NUDT7-like [K17879; EC 3.6.1.77]
* 121388689: peroxisomal coenzyme A diphosphatase NUDT7-like isoform X1 [K17879; EC 3.6.1.77]
* 121389046: peroxisomal coenzyme A diphosphatase NUDT7-like isoform X1 [K17879; EC 3.6.1.77]
